Organism: Streptomyces aidingensis. Proteins placed by automatic annotation (unreviewed entries).

Sub-pathway: 5-aminolevulinate from L-glutamyl-tRNA(Glu)
Step 1 of 2: glutamyl-tRNA reductase (EC 1.2.1.70). Genes: hemA (SAMN05421773_13310, A0A1I1VC81)
  (S)-4-amino-5-oxopentanoate + tRNA(Glu) + NADP(+) = L-glutamyl-tRNA(Glu) + NADPH + H(+) [RHEA:12344]
Step 2 of 2: glutamate-1-semialdehyde 2,1-aminomutase (EC 5.4.3.8). Genes: hemL (SAMN05421773_102541, A0A1I1HVW2)
  (S)-4-amino-5-oxopentanoate = 5-aminolevulinate [RHEA:14265]

Sub-pathway: coproporphyrinogen-III from 5-aminolevulinate
Step 1 of 4: porphobilinogen synthase (EC 4.2.1.24). Genes: SAMN05421773_13313 (A0A1I1VC44)
  2 5-aminolevulinate = porphobilinogen + 2 H2O + H(+) [RHEA:24064]
Step 4 of 4: uroporphyrinogen decarboxylase (EC 4.1.1.37). Genes: hemE (SAMN05421773_103106, A0A1I1ILK6)
  uroporphyrinogen III + 4 H(+) = coproporphyrinogen III + 4 CO2 [RHEA:19865]

Pathway: protoporphyrin-IX biosynthesis (porphyrin-containing compound metabolism) in Streptomyces aidingensis.
